Pathway: Pentose and glucuronate interconversions - Mirounga angustirostris (Northern elephant seal)
KEGG pathway mano00040
Organism: Mirounga angustirostris (Northern elephant seal) (Eukaryotes > Animals > Mammals > Carnivora)
The steps and any description are KEGG's general ones. This genome's genes are matched to them by orthology.
Only part of this genome's gene assignments is listed here.
Class: Metabolism > Carbohydrate metabolism

## Glucuronate pathway (uronate pathway) (module M00014, complete in this genome)
Step 1: UDP-glucose <=> UDP-glucuronate. UDP-glucose + H2O + 2 NAD+ <=> UDP-glucuronate + 2 NADH + 2 H+ (R00286, EC 1.1.1.22). Catalysed by UDPglucose 6-dehydrogenase: UGDH (123848633).
Step 2: UDP-glucuronate <=> beta-D-Glucuronoside. UDP-glucuronate + ROH <=> UDP + beta-D-Glucuronoside (R01383, EC 2.4.1.17). Catalysed by glucuronosyltransferase: 123838279, 123841370, 123847624.
Step 3: beta-D-Glucuronoside => D-Glucuronate. H2O + beta-D-Glucuronoside <=> D-Glucuronate + Alcohol (R01478, EC 3.2.1.31). Catalysed by beta-glucuronidase: GUSB (123844696); klotho: KL (123838591).
Step 4: D-Glucuronate <=> L-Gulonate. L-Gulonate + NADP+ <=> D-Glucuronate + NADPH + H+ (R01481, EC 1.1.1.2). Catalysed by alcohol dehydrogenase (NADP+): AKR1A1 (123859664).
Step 5: L-Gulonate <=> 3-Dehydro-L-gulonate. L-Gulonate + NAD+ <=> 3-Dehydro-L-gulonate + NADH + H+ (R02640, EC 1.1.1.45). Catalysed by L-gulonate 3-dehydrogenase: CRYL1 (123839558).
Step 6: 3-Dehydro-L-gulonate <=> L-Xylulose. Reaction R01905.
Step 7: L-Xylulose <=> Xylitol. Reaction R01904.
Step 8: Xylitol <=> D-Xylulose. Xylitol + NAD+ <=> D-Xylulose + NADH + H+ (R01896, EC 1.1.1.14). Catalysed by L-iditol 2-dehydrogenase: SORD (123861255).
Step 9: D-Xylulose <=> D-Xylulose 5-phosphate. ATP + D-Xylulose <=> ADP + D-Xylulose 5-phosphate (R01639, EC 2.7.1.17). Catalysed by xylulokinase: XYLB (123863942).

## Further reactions
  D-Glucose 1-phosphate => UDP-glucose. UTP + D-Glucose 1-phosphate <=> Diphosphate + UDP-glucose (R00289, EC 2.7.7.9). Catalysed by UTP--glucose-1-phosphate uridylyltransferase: UGP2 (123851248).
  Xylitol <=> D-Xylose. Xylitol + NADP+ <=> D-Xylose + NADPH + H+ (R01431, EC 1.1.1.21). Catalysed by aldehyde reductase: AKR1B1 (123835285).
  D-Xylose => D-Xylonolactone. D-Xylose + NADP+ <=> D-Xylonolactone + NADPH + H+ (R01430, EC 1.1.1.179). Catalysed by dihydrodiol dehydrogenase / D-xylose 1-dehydrogenase (NADP): DHDH (123855843).
  D-Ribulose <=> D-Ribulose 5-phosphate. ATP + D-Ribulose <=> ADP + D-Ribulose 5-phosphate (R01526, EC 2.7.1.47). Catalysed by D-ribulokinase: FGGY (123859553).
  L-Arabitol <=> L-Arabinose. L-Arabitol + NAD+ <=> L-Arabinose + NADH + H+ (R01758, EC 1.1.1.21). Catalysed by aldehyde reductase: AKR1B1.
  L-Arabitol <=> L-Arabinose. L-Arabitol + NADP+ <=> L-Arabinose + NADPH + H+ (R01759, EC 1.1.1.21). Catalysed by aldehyde reductase: AKR1B1.

## Modules complete in this genome
  Ascorbate biosynthesis, animals, glucose-1P => ascorbate (M00129)
  Glucuronate pathway (uronate pathway) (M00014)
